Organism: Cucumis sativus
Source: MapMan bin assignment (MapMan store resource 536)

Genes assigned to this bin (1):
- csav3_2g009280

MapMan bin: Vesicle trafficking > retrograde trafficking > vesicle tethering > COG tethering complex > component COG1
Identifier: 22.2.3.1.1
Parent bin: Vesicle trafficking > retrograde trafficking > vesicle tethering > COG tethering complex
